MapMan bin: Lipid metabolism > fatty acid metabolism > endoplasmic reticulum-localized fatty acid elongase (FAE) system > very long chain fatty acid elongation
Species: Arabidopsis thaliana
Database: MapMan bin assignment (MapMan store resource 532)
Identifier: 5.1.6.2
Parent bin: Lipid metabolism > fatty acid metabolism > endoplasmic reticulum-localized fatty acid elongase (FAE) system
Child terms with annotated genes: Lipid metabolism > fatty acid metabolism > endoplasmic reticulum-localized fatty acid elongase (FAE) system > very long chain fatty acid elongation > catalytic protein (CER2) (3)

Lipid metabolism > fatty acid metabolism > endoplasmic reticulum-localized fatty acid elongase (FAE) system > very long chain fatty acid elongation > catalytic protein (CER2) (3):
AT3G23840, AT4G13840, CER2
